AGORA2 Stoquefichus massiliensis AP9: Pyrimidine synthesis
Organism: Stoquefichus massiliensis AP9
23 reactions and 22 genes.

- 2 ATP + L-glutamine + H2O + Bicarbonate → 2 ADP + Carbamoyl phosphate + L-glutamate + 2 H+ + phosphate in the cytosol. Carbamoyl-Phosphate Synthase (Glutamine-Hydrolysing) (EC 6.3.5.5), encoded by g.208018.CDS.2224.
- L-aspartate + Carbamoyl phosphate → N-Carbamoyl-L-aspartate + H+ + phosphate in the cytosol. aspartate carbamoyltransferase (EC 2.1.3.2), encoded by g.208018.CDS.2127.
- (S)-dihydroorotate + H2O ⇌ N-Carbamoyl-L-aspartate + H+ in the cytosol. Dihydroorotase (EC 3.5.2.3), encoded by g.208018.CDS.2288.
- ATP + L-glutamine + H2O + UTP → ADP + CTP + L-glutamate + 2 H+ + phosphate in the cytosol. CTP Synthase (Glutamine) (EC 6.3.4.2), encoded by g.208018.CDS.2224 or g.208018.CDS.2635.
- (S)-dihydroorotate + Ubiquinone-8 → Orotate + Ubiquinol-8 in the cytosol. dihydoorotic acid dehydrogenase (quinone8) (EC 1.3.5.2), encoded by (g.208018.CDS.2425 or g.208018.CDS.1256) and g.208018.CDS.1965.
- Orotate + 5-Phospho-alpha-D-ribose 1-diphosphate → Orotidine 5-phosphate + Diphosphate in the cytosol. Orotidine-5-phosphate pyrophosphate phosphoribosyltransferase (EC 2.4.2.10), encoded by g.208018.CDS.2695 or (g.208018.CDS.2754 or g.208018.CDS.1077).
- H+ + Orotidine 5-phosphate → CO2 + UMP in the cytosol. Orotidine-5-Phosphate Decarboxylase (EC 4.1.1.23), encoded by g.208018.CDS.2269.
- (S)-dihydroorotate + Menaquinone 8 → Menaquinol 8 + Orotate in the cytosol. dihydroorotic acid (menaquinone-8) (EC 1.3.5.2), encoded by g.208018.CDS.1965 and (g.208018.CDS.2425 or g.208018.CDS.1256).
- ATP + Uridine → ADP + H+ + UMP in the cytosol. Uridine Kinase (ATP:Uridine) (EC 2.7.1.213, 2.7.1.48), encoded by g.208018.CDS.2068 or g.208018.CDS.754.
- Cytidine + dCTP → CMP + dCDP + H+ in the cytosol. cytidine kinase (dCTP:Cytidine) (EC 2.7.1.48), encoded by g.208018.CDS.2068.
- Cytidine + dUTP → CMP + dUDP + H+ in the cytosol. cytidine kinase (dUTP:Cytidine) (EC 2.7.1.48), encoded by g.208018.CDS.2068.
- Cytidine + dATP → CMP + dADP + H+ in the cytosol. cytidine kinase (dATP:Cytidine) (EC 2.7.1.48), encoded by g.208018.CDS.2068.
- Cytidine + dGTP → CMP + dGDP + H+ in the cytosol. cytidine kinase (dGTP:Cytidine) (EC 2.7.1.48), encoded by g.208018.CDS.2068.
- Cytidine + dTTP → CMP + dTDP + H+ in the cytosol. cytidine kinase (dTTP:Cytidine) (EC 2.7.1.48), encoded by g.208018.CDS.2068.
- GTP + Uridine → GDP + H+ + UMP in the cytosol. uridine kinase (GTP:Uridine) (EC 2.7.1.48), encoded by g.208018.CDS.2068 or g.208018.CDS.754.
- ITP(3-) + Uridine → H+ + IDP(3-) + UMP in the cytosol. uridine kinase (ITP:Uridine) (EC 2.7.1.48), encoded by g.208018.CDS.2068 or g.208018.CDS.754.
- Uridine + UTP → H+ + UDP + UMP in the cytosol. uridine kinase (UTP:Uridine) (EC 2.7.1.48), encoded by g.208018.CDS.2068.
- dCTP + Uridine → dCDP + H+ + UMP in the cytosol. uridine kinase (dCTP:Uridine) (EC 2.7.1.48), encoded by g.208018.CDS.2068.
- dUTP + Uridine → dUDP + H+ + UMP in the cytosol. uridine kinase (dUTP:Uridine) (EC 2.7.1.48), encoded by g.208018.CDS.2068.
- dATP + Uridine → dADP + H+ + UMP in the cytosol. uridine kinase (dATP:Uridine) (EC 2.7.1.48), encoded by g.208018.CDS.2068.
- dGTP + Uridine → dGDP + H+ + UMP in the cytosol. uridine kinase (dGTP:Uridine) (EC 2.7.1.48), encoded by g.208018.CDS.2068.
- dTTP + Uridine → dTDP + H+ + UMP in the cytosol. uridine kinase (dTTP:Uridine) (EC 2.7.1.48), encoded by g.208018.CDS.2068.
- alpha-D-Ribose 5-phosphate + uracil ⇌ H2O + Pseudouridine 5-phosphate in the cytosol. yUMP synthetase (EC 4.2.1.70), encoded by (g.208018.CDS.377 and g.208018.CDS.3139) or ((g.208018.CDS.425 or g.208018.CDS.2882 or g.208018.CDS.3382) and unknown genes and (g.208018.CDS.451 or g.208018.CDS.2025) and g.208018.CDS.1360 and g.208018.CDS.2423).